CTP biosynthesis via de novo pathway in Mariprofundus ferrinatatus

Class: Pyrimidine metabolism. Proteins placed by automatic annotation (unreviewed entries).

Sub-pathway: UDP from UMP (UMPK route)
Step 1 of 1: UMP kinase (EC 2.7.4.22). Genes: pyrH (Ga0123462_1481, A0A2K8LBQ3)
  UMP + ATP = UDP + ADP [RHEA:24400]

Sub-pathway: CTP from UDP
Step 2 of 2: CTP synthase (glutamine hydrolyzing) (EC 6.3.4.2). Genes: pyrG (Ga0123462_0445, A0A2K8L1W9)
  UTP + L-glutamine + ATP + H2O = CTP + L-glutamate + ADP + phosphate + 2 H(+) [RHEA:26426]
  L-glutamine + H2O = L-glutamate + NH4(+) [RHEA:15889]
  UTP + NH4(+) + ATP = CTP + ADP + phosphate + 2 H(+) [RHEA:16597]
